L-cysteine biosynthesis in Metabacillus lacus

Class: Amino-acid biosynthesis. Proteins placed by automatic annotation (unreviewed entries).

Sub-pathway: L-cysteine from L-serine
Step 1 of 2: serine O-acetyltransferase (EC 2.3.1.30). Genes: cysE (GJU40_10455, A0A7X2IZY6)
  L-serine + acetyl-CoA = O-acetyl-L-serine + CoA [RHEA:24560]
Step 2 of 2: cysteine synthase (EC 2.5.1.47). Genes: cysK (GJU40_12585, A0A7X2J037), cysK (GJU40_11115, A0A7X2LZB3)
  O-acetyl-L-serine + hydrogen sulfide = L-cysteine + acetate [RHEA:14829]
